Putrescine biosynthesis II

Organism: Vigna unguiculata
Source: Plant Reactome R-VUN-1119304; GO: obsolete putrescine biosynthetic process from arginine (GO:0033388)

Inferred computationally, by protein orthology, from the curated rice pathway; names of forms and residue numbers follow that pathway's proteins.

Part of: Amine and polyamine biosynthesis

Steps in order:

Step 1: Arginine decarboxylase
Reaction: L-Arg -> CO2 + AGM
Compartment: cytosol
Catalyst: Vigun09g270300.v1.2, arginine decarboxylase activity (EC 4.1.1.19)
Where:
  L-Arg = L-argininium(1+)
  AGM = agmatinium(2+)
Next: step 2

Step 2: Agmatine deiminase
Reaction: AGM + H2O -> NH3 + N-Carbamoylputrescine
Compartment: cytosol
Catalyst: Vigun03g345300.v1.2, agmatine deiminase activity (EC 3.5.3.12)
Next: step 3

Step 3: N-carbamoylputrescine amidase
Reaction: N-Carbamoylputrescine + H2O -> Putrescine + CO2 + NH3
Compartment: cytosol
Catalyst: Vigun05g235400.v1.2, N-carbamoylputrescine amidase activity (EC 3.5.1.53)
Where:
  Putrescine = 1,4-butanediammonium
Leads on, in another pathway, to: Spermidine synthase (in Spermidine biosynthesis)

Genes (3): Vigun03g345300.v1.2, Vigun05g235400.v1.2, Vigun09g270300.v1.2